Organism: Phytopseudomonas punonensis. Proteins placed by automatic annotation (unreviewed entries).

Sub-pathway: L-glutamate from L-proline
Step 2 of 2: L-glutamate gamma-semialdehyde dehydrogenase (EC 1.2.1.88); proline dehydrogenase (EC 1.5.5.2). Genes: SAMN05216288_3045 (A0A1M7G236)
  L-glutamate 5-semialdehyde + NAD(+) + H2O = L-glutamate + NADH + 2 H(+) [RHEA:30235]
  L-proline + a quinone = (S)-1-pyrroline-5-carboxylate + a quinol + H(+) [RHEA:23784]

Pathway: L-proline degradation into L-glutamate (amino-acid degradation) in Phytopseudomonas punonensis.
